Translation factors in Silvanigrella aquatica MWH-Nonnen-W8red

Genome GCF_001907975.1 (Bdellovibrionota); 12 of 21 orthologous groups present.

- SUI1, Translation initiation factor 1 (eIF-1/SUI1) (COG0023): AXG55_RS13870 (WP_148698696.1, 127 aa)
- TufA, Translation elongation factor EF-Tu, a GTPase (COG0050): AXG55_RS03425 (WP_148696735.1, 395 aa)
- Pth, Peptidyl-tRNA hydrolase (COG0193; EC 3.1.1.29): AXG55_RS03280 (WP_148696707.1, 181 aa)
- PrfA, Protein chain release factor RF1 (COG0216): AXG55_RS13075 (WP_148698548.1, 357 aa)
- Efp, Translation elongation factor P (EF-P)/translation initiation factor 5A (eIF-5A) (COG0231): AXG55_RS07290 (WP_148697468.1, 191 aa)
- Tsf, Translation elongation factor EF-Ts (COG0264): AXG55_RS04315 (WP_148696903.1, 314 aa)
- InfC, Translation initiation factor IF-3 (COG0290): AXG55_RS11090 (WP_233231167.1, 184 aa)
- InfA, Translation initiation factor IF-1 (COG0361): AXG55_RS05805 (WP_148697185.1, 78 aa), AXG55_RS11525 (WP_237244013.1, 69 aa)
- FusA, Translation elongation factor EF-G, a GTPase (COG0480): AXG55_RS07395 (WP_148697487.1, 700 aa), AXG55_RS11175 (WP_148698204.1, 689 aa)
- InfB, Translation initiation factor IF-2, a GTPase (COG0532): AXG55_RS13110 (WP_148698555.1, 1093 aa)
- PrfB, Protein chain release factor PrfB (COG1186): AXG55_RS06720 (WP_148697361.1, 379 aa)
- PrfC, Peptide chain release factor RF-3 (COG4108): AXG55_RS12825 (WP_148698500.1, 548 aa)
Not found in this genome: SUI2 (COG1093), GCD2 (COG1184), eRF1 (COG1503), GCD7 (COG1601), TIF6 (COG1976), EFB1 (COG2092), SelB (COG3276), TEF1 (COG5256), GCD11 (COG5257)
